Organism: Streptomyces viridochromogenes DSM 40736. Proteins placed by automatic annotation (unreviewed entries).

Sub-pathway: chorismate from D-erythrose 4-phosphate and phosphoenolpyruvate
Step 1 of 7: 3-deoxy-7-phosphoheptulonate synthase (EC 2.5.1.54). Genes: SSQG_02059 (D9X3A8), SSQG_00949 (D9XDQ2), SSQG_01172 (D9XGN3)
  D-erythrose 4-phosphate + phosphoenolpyruvate + H2O = 7-phospho-2-dehydro-3-deoxy-D-arabino-heptonate + phosphate [RHEA:14717]
Step 2 of 7: 3-dehydroquinate synthase (EC 4.2.3.4). Genes: aroB (SSQG_01364, D9XID0)
  7-phospho-2-dehydro-3-deoxy-D-arabino-heptonate = 3-dehydroquinate + phosphate [RHEA:21968]
Step 3 of 7: 3-dehydroquinate dehydratase (EC 4.2.1.10). Genes: aroQ (SSQG_01889, D9X0V7)
  3-dehydroquinate = 3-dehydroshikimate + H2O [RHEA:21096]
Step 4 of 7: shikimate dehydrogenase (NADP(+)) (EC 1.1.1.25); quinate/shikimate dehydrogenase [NAD(P)(+)] (EC 1.1.1.282); quinate/shikimate dehydrogenase (NAD(+)) (EC 1.1.1.24). Genes: aroE (SSQG_06614, D9X5W5)
  shikimate + NADP(+) = 3-dehydroshikimate + NADPH + H(+) [RHEA:17737]
  shikimate + NAD(+) = 3-dehydroshikimate + NADH + H(+) [RHEA:17741]
  L-quinate + NAD(+) = 3-dehydroquinate + NADH + H(+) [RHEA:22364]
Step 5 of 7: shikimate kinase (EC 2.7.1.71). Genes: aroK (SSQG_01365, D9XID1)
  shikimate + ATP = 3-phosphoshikimate + ADP + H(+) [RHEA:13121]
Step 6 of 7: 3-phosphoshikimate 1-carboxyvinyltransferase (EC 2.5.1.19). Genes: aroA (SSQG_05260, D9XEF4)
  3-phosphoshikimate + phosphoenolpyruvate = 5-O-(1-carboxyvinyl)-3-phosphoshikimate + phosphate [RHEA:21256]
Step 7 of 7: chorismate synthase (EC 4.2.3.5). Genes: aroC (SSQG_01366, D9XID2)
  5-O-(1-carboxyvinyl)-3-phosphoshikimate = chorismate + phosphate [RHEA:21020]

Pathway: chorismate biosynthesis (metabolic intermediate biosynthesis) in Streptomyces viridochromogenes DSM 40736.
